# Sulfur relay system - Pandoraea sp. NE5
KEGG pathway pann04122
Organism: Pandoraea sp. NE5 (Prokaryotes > Bacteria > Betaproteobacteria > Pandoraea)
Derived from the reference map by orthology, which does not show that the pathway is active here.
Class: Genetic Information Processing > Folding, sorting and degradation

Ubiquitin and ubiquitin-like proteins (Ubls) are signalling messengers that control many cellular functions, such as cell proliferation, apoptosis, and DNA repair. It is suggested that Ub-protein modification evolved from prokaryotic sulfurtransfer systems. Molybdenum cofactor (Moco) and thiamin are sulfur-containing cofactors whose biosynthesis includes a key sulfur transfer step that uses unique sulfur carrier proteins, MoaD and ThiS. Ubiquitin, MoaD, and ThiS are all structurally related proteins whose C-termini are activated through adenylation by homologous E1-like enzymes. s2T biosynthesis may share similar chemistry with Moco and thiamin synthesis. In Saccharomyces cerevisiae, Urm1 and Uba4 function as part of a ubl protein conjugation system, though they have sequence homology to bacterial sulfur-transfer enzymes and the ability to function in sulfur transfer.

## Interactions and regulation (reference wiring, genes placed by orthology)
  Key: -> activation, -| inhibition, => induced expression, =| repressed expression, --- binding, -+- dissociation, ..> indirect effect, -/- lost interaction, ... state change.
  iscS-1/iscS -> PanNE5_08090 [TST]/PanNE5_30240 [TST]
  iscS-1/iscS -> PanNE5_30110 [tusA]
  moaD --- PanNE5_09070 [moeB]
  moaD -> moaE
  iscS-1/iscS -> PanNE5_09070 [moeB]

## Genes
  iscS-1 (PanNE5_10550): (GenBank) cysteine desulfurase [K04487; EC 2.8.1.7]
  iscS (PanNE5_42750): (GenBank) cysteine desulfurase IscS [K04487; EC 2.8.1.7]
  PanNE5_08090: thiosulfate sulfurtransferase [K01011; EC 2.8.1.1, 2.8.1.2]
  PanNE5_30240: sulfurtransferase [K01011; EC 2.8.1.1, 2.8.1.2]
  PanNE5_30110: hypothetical protein [K04085; EC 2.8.1.-]
  mnmA (PanNE5_05550): (GenBank) tRNA-specific 2-thiouridylase MnmA [K00566; EC 2.8.1.13]
  moaE (PanNE5_39520): (GenBank) molybdopterin converting factor subunit 2 [K03635; EC 2.8.1.12]
  moaA (PanNE5_22320): (GenBank) cyclic pyranopterin monophosphate synthase [K03639; EC 4.1.99.22]
  moaD (PanNE5_39530): (GenBank) molybdopterin synthase sulfur carrier subunit [K03636]
  PanNE5_09070: molybdopterin biosynthesis protein MoeB [K21029; EC 2.7.7.80]
  PanNE5_26400: hypothetical protein [K03637; EC 4.6.1.17]
  mogA (PanNE5_43450): (GenBank) molybdopterin adenylyltransferase [K03831; EC 2.7.7.75]
  PanNE5_18090: thiamine biosynthesis protein ThiS [K03154]
